Phenylalanine, tyrosine and tryptophan biosynthesis - Chryseobacterium bernardetii
KEGG pathway cben00400
Organism: Chryseobacterium bernardetii (Prokaryotes > Bacteria > Bacteroidota > Chryseobacterium)
Genes are placed on KEGG's reference pathway by orthology. The organism may not use every step.
Class: Metabolism > Amino acid metabolism

## Tryptophan biosynthesis, chorismate => tryptophan (module M00023, complete in this genome)
1) Chorismate => Anthranilate. Chorismate + Ammonia <=> Anthranilate + Pyruvate + H2O (R00985, EC 4.1.3.27). Catalysed by anthranilate synthase component I: EG339_14180; anthranilate synthase component II: EG339_14175. Alternatively: Chorismate + L-Glutamine <=> Anthranilate + Pyruvate + L-Glutamate (R00986, EC 4.1.3.27). Catalysed by anthranilate synthase component I: EG339_14180; anthranilate synthase component II: EG339_14175.
2) Anthranilate <=> N-(5-Phospho-D-ribosyl)anthranilate. N-(5-Phospho-D-ribosyl)anthranilate + Diphosphate <=> Anthranilate + 5-Phospho-alpha-D-ribose 1-diphosphate (R01073, EC 2.4.2.18). Catalysed by anthranilate phosphoribosyltransferase: trpD (EG339_14170).
3) N-(5-Phospho-D-ribosyl)anthranilate <=> 1-(2-Carboxyphenylamino)-1-deoxy-D-ribulose 5-phosphate (R03509, EC 5.3.1.24). Catalysed by phosphoribosylanthranilate isomerase: EG339_14160.
4) 1-(2-Carboxyphenylamino)-1-deoxy-D-ribulose 5-phosphate <=> Indoleglycerol phosphate. 1-(2-Carboxyphenylamino)-1-deoxy-D-ribulose 5-phosphate <=> Indoleglycerol phosphate + CO2 + H2O (R03508, EC 4.1.1.48). Catalysed by indole-3-glycerol phosphate synthase: trpC (EG339_14165).
5) Indoleglycerol phosphate <=> L-Tryptophan. L-Serine + Indoleglycerol phosphate <=> L-Tryptophan + D-Glyceraldehyde 3-phosphate + H2O (R02722, EC 4.2.1.20). Catalysed by tryptophan synthase alpha chain: EG339_14145; tryptophan synthase beta chain: trpB (EG339_14150).

## Shikimate pathway, phosphoenolpyruvate + erythrose-4P => chorismate (module M00022, partly present)
1) Phosphoenolpyruvate + D-Erythrose 4-phosphate => 2-Dehydro-3-deoxy-D-arabino-heptonate 7-phosphate. Reaction R01826. No gene is listed for this step.
2) 2-Dehydro-3-deoxy-D-arabino-heptonate 7-phosphate => 3-Dehydroquinate. 2-Dehydro-3-deoxy-D-arabino-heptonate 7-phosphate <=> 3-Dehydroquinate + Orthophosphate (R03083, EC 4.2.3.4). Catalysed by 3-dehydroquinate synthase: aroB (EG339_17895).
3) 3-Dehydroquinate <=> 3-Dehydroshikimate. 3-Dehydroquinate <=> 3-Dehydroshikimate + H2O (R03084, EC 4.2.1.10). Catalysed by 3-dehydroquinate dehydratase II: EG339_07410.
4) 3-Dehydroshikimate <=> Shikimate. Reaction R02413. No gene is listed for this step.
5) Shikimate => Shikimate 3-phosphate. ATP + Shikimate <=> ADP + Shikimate 3-phosphate (R02412, EC 2.7.1.71). Catalysed by shikimate kinase: EG339_09965.
6) Shikimate 3-phosphate <=> 5-O-(1-Carboxyvinyl)-3-phosphoshikimate. Phosphoenolpyruvate + Shikimate 3-phosphate <=> Orthophosphate + 5-O-(1-Carboxyvinyl)-3-phosphoshikimate (R03460, EC 2.5.1.19). Catalysed by 3-phosphoshikimate 1-carboxyvinyltransferase: EG339_03705.
7) 5-O-(1-Carboxyvinyl)-3-phosphoshikimate => Chorismate. 5-O-(1-Carboxyvinyl)-3-phosphoshikimate <=> Chorismate + Orthophosphate (R01714, EC 4.2.3.5). Catalysed by chorismate synthase: EG339_01055.

## Phenylalanine biosynthesis, chorismate => phenylpyruvate => phenylalanine (module M00024, partly present)
1) Chorismate <=> Prephenate (R01715, EC 5.4.99.5). Catalysed by chorismate mutase: EG339_16335.
2) Prephenate => Phenylpyruvate. Prephenate <=> Phenylpyruvate + H2O + CO2 (R01373, EC 4.2.1.51). Catalysed by prephenate dehydratase: pheA (EG339_14445).
3) Phenylpyruvate <=> L-Phenylalanine. L-Phenylalanine + 2-Oxoglutarate <=> Phenylpyruvate + L-Glutamate (R00694, EC 2.6.1.1, 2.6.1.9). Catalysed by aspartate aminotransferase: EG339_00720, EG339_16495, EG339_18800; histidinol-phosphate aminotransferase: hisC (EG339_17595).

## Tyrosine biosynthesis, chorismate => HPP => tyrosine (module M00025, partly present)
1) Chorismate <=> Prephenate. Reaction R01715 (EG339_16335), as in step 1 of module M00024.
2) Prephenate <=> 3-(4-Hydroxyphenyl)pyruvate. Prephenate + NAD+ <=> 3-(4-Hydroxyphenyl)pyruvate + CO2 + NADH + H+ (R01728, EC 1.3.1.12). Catalysed by prephenate dehydrogenase: EG339_13280.
3) 3-(4-Hydroxyphenyl)pyruvate <=> L-Tyrosine. L-Tyrosine + 2-Oxoglutarate <=> 3-(4-Hydroxyphenyl)pyruvate + L-Glutamate (R00734, EC 2.6.1.1, 2.6.1.9). Catalysed by aspartate aminotransferase: EG339_00720, EG339_16495, EG339_18800; histidinol-phosphate aminotransferase: hisC.

## Further reactions
  L-Arogenate => L-Phenylalanine. L-Arogenate <=> L-Phenylalanine + H2O + CO2 (R00691, EC 4.2.1.51). Catalysed by prephenate dehydratase: pheA.
  Indoleglycerol phosphate <=> Indole. Indoleglycerol phosphate <=> Indole + D-Glyceraldehyde 3-phosphate (R02340, EC 4.2.1.20). Catalysed by tryptophan synthase alpha chain: EG339_14145; tryptophan synthase beta chain: trpB.
  Indole => L-Tryptophan. L-Serine + Indole <=> L-Tryptophan + H2O (R00674, EC 4.2.1.20). Catalysed by tryptophan synthase alpha chain: EG339_14145; tryptophan synthase beta chain: trpB.

## Compounds on the reference map, across all species
Phosphoenolpyruvate; L-Tryptophan; L-Phenylalanine; L-Tyrosine; Anthranilate; 5-Phospho-alpha-D-ribose 1-diphosphate; Phenylpyruvate; 3,4-Dihydroxybenzoate; Chorismate; Prephenate; D-Erythrose 4-phosphate; Quinate; D-Fructose 1,6-bisphosphate; L-Aspartate 4-semialdehyde; Indole; Shikimate; 3-Hydroxybenzoate; L-Arogenate; 3-Dehydroquinate; D-Fructose 1-phosphate; 3-(4-Hydroxyphenyl)pyruvate; 5-O-(1-Carboxyvinyl)-3-phosphoshikimate; 1-(2-Carboxyphenylamino)-1-deoxy-D-ribulose 5-phosphate; 3-Dehydroshikimate; Shikimate 3-phosphate; Indoleglycerol phosphate; N-(5-Phospho-D-ribosyl)anthranilate; 2-Dehydro-3-deoxy-D-arabino-heptonate 7-phosphate; 6-Deoxy-5-ketofructose 1-phosphate; 2-Amino-3,7-dideoxy-D-threo-hept-6-ulosonic acid; L-Homophenylalanine; 2-Oxo-4-phenylbutyric acid; 2-Benzylmalic acid; 3-Benzylmalic acid; (4R,5R)-4,5-Dihydroxycyclohexa-1(6),2-diene-1-carboxylate

## Modules complete in this genome
  Tryptophan biosynthesis, chorismate => tryptophan (M00023)

## Related pathways
  Glycolysis / Gluconeogenesis; Pentose phosphate pathway; Ubiquinone and other terpenoid-quinone biosynthesis; Tyrosine metabolism; Phenylalanine metabolism; Benzoate degradation; Tryptophan metabolism; Carbon fixation by Calvin cycle; Folate biosynthesis
